Glutathione biosynthesis in Gloeothece citriformis PCC 7424

Class: Sulfur metabolism. Proteins placed by automatic annotation (unreviewed entries).

Sub-pathway: glutathione from L-cysteine and L-glutamate
Step 2 of 2: glutathione synthase (EC 6.3.2.3). Genes: gshB (PCC7424_3299, B7KE00)
  gamma-L-glutamyl-L-cysteine + glycine + ATP = glutathione + ADP + phosphate + H(+) [RHEA:13557]
